Nucleotide Metabolism in Bacillus ginsengihumi J57
Subsystem of EMBL GEMs Bacillus ginsengihumi J57, a genome-scale metabolic model of Bacillus ginsengihumi J57. It holds 4 reactions and 4 genes.
The model file names no subsystems; reactions are grouped by the subsystem or pathway that their identifiers have in BiGG, VMH, KEGG or MetaCyc, so a group may be only a fragment of its pathway.

reaction | equation | compartment | EC | gene rule | PMID
Adenylate kinase (Inorganic triphosphate) | AMP + Inorganic triphosphate <=> ADP + Diphosphate | cytosol | 2.7.4.3 | G4D61_RS13340 [WP_025729796_1] | -
CMP deaminase | CMP + H+ + H2O => Ammonium + UMP | cytosol | 3.5.4.12 | G4D61_RS07060 [WP_025726650_1] | -
CTP synthase  NH3 | ATP + Ammonium + UTP => ADP + CTP + 2 H+ + Phosphate | cytosol | 6.3.4.2 | pyrG [WP_025727627_1] | -
5-Methylcytosine aminohydrolase | H+ + H2O + 5-Methylcytosine <=> Ammonium + Thymine | cytosol | 3.5.4.1 | WP_025731371.1 | -